# Kalax.1136s0001 targets (part 4 of 4)

Organism: Kalanchoe marnieriana
Source: PlantRegMap
Method: promoter scan with the factor's binding motif, no further support

Genes with the motif in their promoter, continued:
Kalax.0159s0039, Kalax.0046s0027, Kalax.0239s0006, Kalax.0487s0020, Kalax.0462s0017, Kalax.0178s0052, Kalax.0009s0145, Kalax.0190s0054, Kalax.0007s0031, Kalax.0291s0015, Kalax.0287s0007, Kalax.0011s0013, Kalax.0614s0018, Kalax.0364s0023, Kalax.0317s0031, Kalax.0001s0276, Kalax.0364s0004, Kalax.0233s0029, Kalax.0494s0009, Kalax.0114s0072, Kalax.0429s0014, Kalax.0056s0001, Kalax.1029s0004, Kalax.0025s0036, Kalax.0194s0010,
Kalax.0352s0022, Kalax.0886s0008, Kalax.0923s0001, Kalax.0125s0061, Kalax.0223s0035, Kalax.0086s0104, Kalax.0833s0013, Kalax.0016s0114, Kalax.0858s0004, Kalax.0162s0030, Kalax.0096s0032, Kalax.0248s0063, Kalax.0117s0071, Kalax.0230s0036, Kalax.0407s0046, Kalax.0030s0014, Kalax.0002s0298, Kalax.0180s0052, Kalax.0043s0087, Kalax.0516s0030, Kalax.0441s0042, Kalax.0009s0076, Kalax.0002s0107, Kalax.0596s0012, Kalax.0109s0081,
Kalax.0105s0034, Kalax.0061s0151, Kalax.0154s0008, Kalax.0382s0023, Kalax.0362s0015, Kalax.0088s0012, Kalax.0165s0056, Kalax.0305s0036, Kalax.0285s0040, Kalax.0928s0004, Kalax.0636s0019, Kalax.0320s0013, Kalax.1129s0006, Kalax.1101s0001, Kalax.0211s0044, Kalax.0075s0072, Kalax.1103s0010, Kalax.0001s0033, Kalax.0568s0015, Kalax.0321s0028, Kalax.0091s0004, Kalax.0023s0070, Kalax.0294s0021, Kalax.1190s0005, Kalax.0573s0010,
Kalax.0198s0039, Kalax.0140s0016, Kalax.0855s0007, Kalax.0268s0046, Kalax.0006s0189, Kalax.1140s0001, Kalax.1345s0003, Kalax.0038s0072, Kalax.0289s0030, Kalax.0493s0041, Kalax.0098s0067, Kalax.0056s0029, Kalax.0596s0030, Kalax.0087s0027, Kalax.0173s0017, Kalax.0340s0036, Kalax.0062s0056, Kalax.0211s0012, Kalax.0419s0003, Kalax.0385s0006, Kalax.0403s0008, Kalax.0330s0014, Kalax.0625s0020, Kalax.0055s0058, Kalax.0586s0012,
Kalax.1254s0004, Kalax.0527s0019, Kalax.0089s0057, Kalax.0289s0046, Kalax.1307s0002, Kalax.0983s0005, Kalax.0034s0093, Kalax.0262s0020, Kalax.1052s0011, Kalax.0286s0025, Kalax.0531s0003, Kalax.0190s0050, Kalax.0031s0047, Kalax.0678s0003, Kalax.0689s0008, Kalax.0005s0247, Kalax.0298s0058, Kalax.0037s0051, Kalax.0164s0024, Kalax.0024s0034, Kalax.0517s0007, Kalax.0195s0014, Kalax.0205s0022, Kalax.0135s0039, Kalax.0052s0061,
Kalax.0794s0009, Kalax.0160s0026, Kalax.0125s0012, Kalax.0036s0067, Kalax.0231s0001, Kalax.1205s0005, Kalax.0719s0004, Kalax.0731s0009, Kalax.0055s0110, Kalax.1058s0003, Kalax.0202s0050, Kalax.0047s0095, Kalax.0414s0016, Kalax.0085s0075, Kalax.0162s0021, Kalax.0006s0064, Kalax.1099s0005, Kalax.0073s0060, Kalax.0061s0156, Kalax.0038s0083, Kalax.0946s0010, Kalax.0167s0054, Kalax.1193s0009, Kalax.0032s0010, Kalax.0502s0030,
Kalax.0081s0012, Kalax.0413s0016, Kalax.0265s0025, Kalax.0614s0010, Kalax.0316s0041, Kalax.0412s0021, Kalax.0745s0021, Kalax.0579s0024, Kalax.0022s0127, Kalax.0006s0026, Kalax.1175s0003, Kalax.0670s0020, Kalax.0356s0006, Kalax.0163s0005, Kalax.0158s0022, Kalax.0006s0123, Kalax.0484s0007, Kalax.0336s0009, Kalax.0032s0074, Kalax.0302s0056, Kalax.0110s0090, Kalax.0033s0115, Kalax.0012s0203, Kalax.0846s0013, Kalax.0198s0006,
Kalax.0466s0019, Kalax.1211s0004, Kalax.0411s0019, Kalax.1042s0004, Kalax.0232s0058, Kalax.0232s0037, Kalax.0058s0112, Kalax.0377s0014, Kalax.0109s0025, Kalax.0160s0019, Kalax.1191s0002, Kalax.0047s0056, Kalax.0660s0021, Kalax.0172s0062, Kalax.0048s0031, Kalax.0052s0028, Kalax.0368s0028, Kalax.0365s0030, Kalax.0457s0037, Kalax.0352s0041, Kalax.0733s0005, Kalax.0935s0002, Kalax.0010s0071, Kalax.0027s0147, Kalax.0220s0049,
Kalax.0031s0126, Kalax.0087s0014, Kalax.0351s0054, Kalax.0221s0036, Kalax.0057s0039, Kalax.0036s0086, Kalax.1396s0008, Kalax.0189s0035, Kalax.0002s0244, Kalax.0056s0075, Kalax.0337s0015, Kalax.0015s0048, Kalax.0298s0008, Kalax.0124s0042, Kalax.0002s0267, Kalax.0808s0005, Kalax.0329s0025, Kalax.0066s0012, Kalax.0283s0017, Kalax.0514s0037, Kalax.0592s0003, Kalax.0004s0238, Kalax.0098s0006, Kalax.0410s0040, Kalax.0335s0019,
Kalax.0206s0030, Kalax.0850s0003, Kalax.0140s0018, Kalax.0100s0072, Kalax.0302s0022, Kalax.0132s0091, Kalax.0530s0005, Kalax.0013s0186, Kalax.0103s0078, Kalax.0091s0061, Kalax.0145s0026, Kalax.0137s0012, Kalax.0018s0110, Kalax.0145s0041, Kalax.0139s0043, Kalax.0010s0143, Kalax.0449s0019, Kalax.0756s0012, Kalax.0682s0011, Kalax.0067s0062, Kalax.0660s0006, Kalax.1090s0002, Kalax.0150s0063, Kalax.0420s0036, Kalax.0005s0230,
Kalax.0026s0111, Kalax.0093s0077, Kalax.0430s0006, Kalax.0008s0101, Kalax.0849s0007, Kalax.0168s0071, Kalax.0311s0004, Kalax.1350s0002, Kalax.0189s0037, Kalax.0026s0189, Kalax.0233s0035, Kalax.0291s0006, Kalax.0020s0004, Kalax.0015s0020, Kalax.0028s0051, Kalax.0114s0047, Kalax.0037s0099, Kalax.0078s0021, Kalax.0012s0089, Kalax.0028s0115, Kalax.0027s0117, Kalax.0931s0005, Kalax.0146s0073, Kalax.0100s0071, Kalax.0100s0091,
Kalax.0120s0001, Kalax.0792s0004, Kalax.0290s0002, Kalax.1234s0005, Kalax.0487s0031, Kalax.0030s0104, Kalax.0154s0041, Kalax.0513s0001, Kalax.0048s0024, Kalax.0327s0001, Kalax.0012s0085, Kalax.0084s0017, Kalax.0516s0027, Kalax.0641s0013, Kalax.0928s0011, Kalax.0007s0156, Kalax.0286s0022, Kalax.0195s0001, Kalax.0452s0016, Kalax.0046s0023, Kalax.0272s0028, Kalax.0481s0018, Kalax.0915s0002, Kalax.0931s0002, Kalax.0836s0020,
Kalax.0471s0025, Kalax.0010s0152, Kalax.0010s0284, Kalax.0052s0058, Kalax.0109s0023, Kalax.0862s0010, Kalax.1101s0010, Kalax.0712s0007, Kalax.0117s0091, Kalax.0830s0007, Kalax.0281s0034, Kalax.0723s0002, Kalax.0588s0020, Kalax.0010s0132, Kalax.0596s0005, Kalax.0086s0055, Kalax.0241s0045, Kalax.0162s0060, Kalax.0177s0085, Kalax.0022s0146, Kalax.1419s0004, Kalax.0062s0062, Kalax.1495s0006, Kalax.0451s0061, Kalax.1159s0003,
Kalax.0016s0150, Kalax.0053s0030, Kalax.0490s0032, Kalax.0328s0024, Kalax.0049s0060, Kalax.0004s0284, Kalax.0003s0018, Kalax.0014s0141, Kalax.1681s0003, Kalax.1173s0001, Kalax.0402s0015, Kalax.0092s0063, Kalax.0294s0022, Kalax.1193s0006, Kalax.0265s0016, Kalax.0385s0015, Kalax.0375s0052, Kalax.0018s0173, Kalax.0575s0008, Kalax.0065s0003, Kalax.0267s0006, Kalax.0033s0151, Kalax.0049s0151, Kalax.0145s0024, Kalax.0420s0020,
Kalax.0956s0001, Kalax.0027s0161, Kalax.0027s0049, Kalax.0004s0150, Kalax.0033s0139, Kalax.0399s0046, Kalax.0026s0118, Kalax.0196s0031, Kalax.0027s0129, Kalax.0542s0017, Kalax.0232s0035, Kalax.0001s0251, Kalax.0889s0001, Kalax.1319s0005, Kalax.0900s0001, Kalax.1024s0001, Kalax.0695s0001, Kalax.0040s0003, Kalax.0609s0003, Kalax.0776s0013, Kalax.0566s0027, Kalax.0061s0096, Kalax.0128s0061, Kalax.0565s0008, Kalax.0189s0063,
Kalax.0050s0005, Kalax.0209s0055, Kalax.0437s0028, Kalax.0029s0030, Kalax.0036s0103, Kalax.0640s0007, Kalax.0710s0001, Kalax.0653s0027, Kalax.0985s0004, Kalax.0870s0002, Kalax.0046s0068, Kalax.0241s0062, Kalax.0012s0210, Kalax.1133s0001, Kalax.0421s0049, Kalax.1376s0002, Kalax.0026s0177, Kalax.0006s0223, Kalax.0064s0003, Kalax.0258s0065, Kalax.0773s0014, Kalax.0046s0010, Kalax.0117s0030, Kalax.0238s0057, Kalax.0875s0016,
Kalax.0804s0014, Kalax.0045s0028, Kalax.0491s0003, Kalax.0016s0216, Kalax.0360s0009, Kalax.0023s0099, Kalax.0287s0046, Kalax.0056s0138, Kalax.0266s0042, Kalax.1033s0003, Kalax.0201s0032, Kalax.0056s0105, Kalax.0964s0002, Kalax.0120s0041, Kalax.0218s0054, Kalax.0309s0029, Kalax.0169s0017, Kalax.0121s0031, Kalax.0182s0004, Kalax.1559s0004, Kalax.0364s0008, Kalax.0037s0074, Kalax.0131s0008, Kalax.0998s0005, Kalax.0347s0008,
Kalax.0010s0252, Kalax.0092s0003, Kalax.1794s0001, Kalax.0162s0106, Kalax.0102s0080, Kalax.0733s0020, Kalax.1002s0007, Kalax.0022s0181, Kalax.1145s0004, Kalax.0297s0030, Kalax.0710s0027, Kalax.0998s0004, Kalax.0808s0007, Kalax.0375s0038, Kalax.0005s0203, Kalax.0048s0044, Kalax.0020s0143, Kalax.0018s0007, Kalax.0065s0116, Kalax.0065s0053, Kalax.0018s0092, Kalax.0033s0076, Kalax.0546s0017, Kalax.0053s0097, Kalax.0333s0007,
Kalax.0347s0046, Kalax.0065s0107, Kalax.0329s0034, Kalax.0171s0003, Kalax.0183s0064, Kalax.0040s0054, Kalax.1471s0002, Kalax.0010s0039, Kalax.0318s0036, Kalax.1031s0014, Kalax.0333s0027, Kalax.0142s0037, Kalax.0698s0007, Kalax.0038s0041, Kalax.0002s0133, Kalax.0140s0023, Kalax.0327s0052, Kalax.0390s0014, Kalax.0175s0039, Kalax.0162s0095, Kalax.0619s0006, Kalax.0634s0010, Kalax.0180s0004, Kalax.0760s0010, Kalax.0631s0022,
Kalax.0054s0068, Kalax.0177s0009, Kalax.0803s0010, Kalax.0076s0041, Kalax.0012s0054, Kalax.0073s0074, Kalax.1073s0007, Kalax.0146s0068, Kalax.0321s0038, Kalax.0007s0079, Kalax.0233s0041, Kalax.0011s0078, Kalax.0527s0018, Kalax.0204s0054, Kalax.0105s0014, Kalax.0283s0008, Kalax.0036s0116, Kalax.0100s0049, Kalax.0039s0058, Kalax.0180s0012, Kalax.0018s0101, Kalax.0012s0145, Kalax.0033s0023, Kalax.0294s0004, Kalax.0954s0003,
Kalax.0314s0015, Kalax.0174s0017, Kalax.0911s0009, Kalax.0141s0065, Kalax.0068s0049, Kalax.0464s0042, Kalax.0421s0024, Kalax.0053s0093, Kalax.0192s0022, Kalax.0283s0020, Kalax.0052s0034, Kalax.0678s0009, Kalax.0501s0019, Kalax.0318s0030, Kalax.0291s0012, Kalax.0061s0059, Kalax.0034s0053, Kalax.0023s0122, Kalax.0069s0051, Kalax.1236s0006, Kalax.0147s0006, Kalax.0108s0015, Kalax.0899s0015, Kalax.0008s0079, Kalax.0004s0276,
Kalax.0670s0013, Kalax.0843s0001, Kalax.0097s0032, Kalax.0138s0050, Kalax.0658s0022, Kalax.0384s0032, Kalax.0191s0004, Kalax.0248s0023, Kalax.0053s0068, Kalax.0016s0221, Kalax.0958s0003, Kalax.0317s0013, Kalax.1021s0002, Kalax.0005s0301, Kalax.0162s0089, Kalax.0081s0093, Kalax.0162s0006, Kalax.0012s0195, Kalax.0442s0043, Kalax.0256s0048, Kalax.0368s0019, Kalax.0136s0111, Kalax.0003s0133, Kalax.1019s0010, Kalax.0132s0075,
Kalax.0048s0091, Kalax.0395s0017, Kalax.1185s0009, Kalax.0002s0081, Kalax.1675s0003, Kalax.0234s0015, Kalax.0593s0019, Kalax.1278s0002, Kalax.0023s0082, Kalax.0010s0107, Kalax.0596s0015, Kalax.0132s0061, Kalax.0028s0161, Kalax.0782s0001, Kalax.0010s0092, Kalax.0106s0057, Kalax.0282s0021, Kalax.0450s0016, Kalax.0464s0004, Kalax.1066s0001, Kalax.0607s0015, Kalax.0110s0033, Kalax.0166s0043, Kalax.0239s0038, Kalax.1098s0002,
Kalax.1159s0005, Kalax.0031s0125, Kalax.0588s0019, Kalax.0203s0008, Kalax.0880s0009, Kalax.0028s0163, Kalax.0302s0040, Kalax.0479s0003, Kalax.0352s0033, Kalax.0021s0060, Kalax.0554s0020, Kalax.0045s0063, Kalax.0159s0062, Kalax.0039s0121, Kalax.1363s0002, Kalax.0076s0037, Kalax.0822s0009, Kalax.0169s0060, Kalax.1236s0004, Kalax.0375s0026, Kalax.0402s0040, Kalax.0412s0017, Kalax.0032s0161, Kalax.0544s0040, Kalax.0425s0028,
Kalax.0261s0021, Kalax.0165s0030, Kalax.0559s0016, Kalax.0114s0117, Kalax.0432s0031, Kalax.0035s0118, Kalax.0646s0017, Kalax.0204s0072, Kalax.0042s0162, Kalax.0063s0046, Kalax.0064s0088, Kalax.0232s0042, Kalax.0195s0068, Kalax.0179s0056, Kalax.0098s0011, Kalax.0178s0047, Kalax.0179s0030, Kalax.0337s0034, Kalax.0061s0027, Kalax.0056s0114, Kalax.0012s0010, Kalax.0690s0010, Kalax.0479s0023, Kalax.0793s0021, Kalax.0006s0186,
Kalax.0179s0012, Kalax.0216s0050, Kalax.0215s0012, Kalax.0164s0064, Kalax.0589s0009, Kalax.0192s0027, Kalax.1183s0003, Kalax.0005s0260, Kalax.0351s0043, Kalax.0018s0146, Kalax.0773s0006, Kalax.0096s0053, Kalax.1377s0001, Kalax.0426s0006, Kalax.0182s0033, Kalax.0651s0012, Kalax.0017s0091, Kalax.0014s0143, Kalax.1184s0002, Kalax.0873s0023, Kalax.0399s0026, Kalax.0092s0076, Kalax.0166s0052, Kalax.0312s0010, Kalax.0005s0148,
Kalax.0132s0053, Kalax.0001s0055, Kalax.1337s0003, Kalax.0088s0017, Kalax.0011s0104, Kalax.0004s0213, Kalax.0780s0007, Kalax.0194s0024, Kalax.0592s0011, Kalax.0162s0052, Kalax.0332s0006, Kalax.0964s0005, Kalax.0087s0015, Kalax.0984s0006, Kalax.0119s0013, Kalax.0013s0056, Kalax.0012s0109, Kalax.0015s0204, Kalax.0190s0026, Kalax.0458s0020, Kalax.0646s0015, Kalax.0115s0094, Kalax.0001s0130, Kalax.0262s0063, Kalax.0331s0032,
Kalax.0137s0018, Kalax.0218s0012, Kalax.0884s0013, Kalax.0087s0026, Kalax.0473s0015, Kalax.0442s0048, Kalax.0468s0028, Kalax.0013s0140, Kalax.0499s0008, Kalax.0030s0145, Kalax.0073s0085, Kalax.0190s0052, Kalax.0284s0040, Kalax.1219s0011, Kalax.1709s0001, Kalax.1434s0010, Kalax.0785s0025, Kalax.0135s0002, Kalax.0215s0056, Kalax.0030s0149, Kalax.0409s0017, Kalax.0502s0006, Kalax.0156s0025, Kalax.0269s0004, Kalax.0022s0137,
Kalax.0012s0206, Kalax.1576s0002, Kalax.0152s0046, Kalax.0682s0002, Kalax.0023s0123, Kalax.0311s0024, Kalax.0327s0041, Kalax.0056s0081, Kalax.0986s0004, Kalax.0172s0018, Kalax.1030s0010, Kalax.0006s0154, Kalax.0618s0002, Kalax.0063s0036, Kalax.0178s0044, Kalax.1018s0006, Kalax.0004s0327, Kalax.0032s0048, Kalax.0950s0008, Kalax.1438s0003, Kalax.0004s0170, Kalax.0009s0156, Kalax.1249s0007, Kalax.0258s0054, Kalax.0962s0003,
Kalax.0028s0153, Kalax.0168s0059, Kalax.0059s0075, Kalax.0118s0063, Kalax.2269s0001, Kalax.0161s0028, Kalax.0051s0092, Kalax.0155s0038, Kalax.1540s0002, Kalax.0865s0002, Kalax.0307s0037, Kalax.0182s0007, Kalax.0414s0027, Kalax.0123s0044, Kalax.0692s0007, Kalax.0132s0035, Kalax.0056s0126, Kalax.1064s0007, Kalax.0518s0012, Kalax.0135s0069, Kalax.0153s0047, Kalax.0138s0017, Kalax.0030s0011, Kalax.0858s0012, Kalax.0555s0024,
Kalax.0253s0028, Kalax.0948s0007, Kalax.0068s0081, Kalax.0174s0035, Kalax.0287s0011, Kalax.0219s0040, Kalax.0473s0011, Kalax.0033s0108, Kalax.0024s0091, Kalax.0225s0068, Kalax.0142s0078, Kalax.0191s0039, Kalax.0512s0025, Kalax.0510s0018, Kalax.0758s0004, Kalax.0195s0024, Kalax.0036s0115, Kalax.0085s0013, Kalax.0054s0002, Kalax.0032s0160, Kalax.0182s0066, Kalax.0228s0014, Kalax.0617s0008, Kalax.0029s0072, Kalax.0037s0011,
Kalax.0009s0159, Kalax.0154s0042, Kalax.0400s0025, Kalax.0184s0014, Kalax.0311s0026, Kalax.0031s0117, Kalax.0754s0004, Kalax.0057s0138, Kalax.0291s0005, Kalax.0644s0017, Kalax.0285s0023, Kalax.0051s0049, Kalax.0754s0008, Kalax.0860s0014, Kalax.0250s0003, Kalax.0535s0008, Kalax.1864s0001, Kalax.0362s0039, Kalax.0987s0001, Kalax.1143s0003, Kalax.0611s0013, Kalax.0207s0028, Kalax.0173s0056, Kalax.0518s0005, Kalax.1156s0007,
Kalax.0109s0024, Kalax.0051s0047, Kalax.0222s0025, Kalax.0238s0068, Kalax.0831s0017, Kalax.0702s0017, Kalax.0036s0047, Kalax.0133s0025, Kalax.0556s0004, Kalax.0264s0001, Kalax.0206s0072, Kalax.0160s0053, Kalax.0070s0055, Kalax.0128s0011, Kalax.0469s0010, Kalax.0107s0060, Kalax.1066s0007, Kalax.0229s0042, Kalax.0716s0010, Kalax.0137s0001, Kalax.0278s0055, Kalax.0286s0040, Kalax.0420s0011, Kalax.1049s0005, Kalax.1721s0002,
Kalax.1206s0003, Kalax.0149s0028, Kalax.0020s0115, Kalax.0287s0043, Kalax.0810s0016, Kalax.1005s0009, Kalax.0115s0034, Kalax.0567s0011, Kalax.0636s0028, Kalax.0546s0001, Kalax.0544s0030, Kalax.0297s0032, Kalax.0644s0020, Kalax.0336s0031, Kalax.0028s0087, Kalax.1016s0002, Kalax.0253s0036, Kalax.0338s0025, Kalax.0004s0059, Kalax.0255s0026, Kalax.1322s0006, Kalax.0801s0008, Kalax.0011s0199, Kalax.0034s0028, Kalax.0856s0016,
Kalax.0341s0031, Kalax.0024s0178, Kalax.0596s0013, Kalax.0445s0016, Kalax.0220s0047, Kalax.0097s0087, Kalax.0232s0057, Kalax.1059s0002, Kalax.1178s0003, Kalax.0685s0007, Kalax.0073s0069, Kalax.0135s0036, Kalax.0928s0015, Kalax.0215s0060, Kalax.0025s0134, Kalax.0194s0043, Kalax.0020s0084, Kalax.0226s0047, Kalax.0575s0001, Kalax.0513s0004, Kalax.0757s0013, Kalax.0373s0033, Kalax.0042s0147, Kalax.0311s0047, Kalax.0148s0013,
Kalax.0236s0031, Kalax.0804s0003, Kalax.0535s0028, Kalax.0646s0026, Kalax.0216s0002, Kalax.0218s0022, Kalax.0020s0151, Kalax.0016s0121, Kalax.0803s0012, Kalax.1401s0007, Kalax.0078s0045, Kalax.0554s0029, Kalax.0896s0006, Kalax.0333s0036, Kalax.0172s0076, Kalax.0049s0086, Kalax.0324s0009, Kalax.0136s0123, Kalax.0357s0006, Kalax.0026s0035, Kalax.0064s0082, Kalax.0947s0018, Kalax.0693s0005, Kalax.0034s0136, Kalax.0166s0063,
Kalax.0030s0069, Kalax.0458s0019, Kalax.0461s0003, Kalax.0023s0058, Kalax.0052s0022, Kalax.0016s0161, Kalax.0130s0089, Kalax.0283s0013, Kalax.0182s0008, Kalax.0067s0125, Kalax.0538s0018, Kalax.1088s0002, Kalax.0429s0021, Kalax.0033s0090, Kalax.0723s0010, Kalax.0051s0112, Kalax.0403s0030, Kalax.0327s0009, Kalax.0006s0269, Kalax.0602s0022, Kalax.0166s0007, Kalax.0001s0149, Kalax.0015s0210, Kalax.0113s0016, Kalax.0218s0060,
Kalax.0063s0139, Kalax.0117s0048, Kalax.0012s0183, Kalax.0202s0031, Kalax.0141s0015, Kalax.0480s0022, Kalax.0447s0021, Kalax.1441s0005, Kalax.0026s0023, Kalax.0097s0025, Kalax.0202s0019, Kalax.0112s0015, Kalax.0010s0176, Kalax.0384s0023, Kalax.0047s0053, Kalax.0324s0007, Kalax.0288s0012, Kalax.0580s0017, Kalax.0024s0022, Kalax.0522s0003, Kalax.0099s0066, Kalax.0063s0038, Kalax.0002s0118, Kalax.0201s0058, Kalax.0210s0010,
Kalax.0229s0039, Kalax.1216s0006, Kalax.0002s0238, Kalax.0009s0261, Kalax.1391s0002, Kalax.0229s0058, Kalax.0873s0003, Kalax.1376s0001, Kalax.1015s0002, Kalax.0041s0019, Kalax.0106s0047, Kalax.0178s0083, Kalax.0051s0011, Kalax.0892s0015, Kalax.0003s0268, Kalax.0935s0011, Kalax.0421s0026, Kalax.0006s0141, Kalax.0055s0055, Kalax.0146s0038, Kalax.0680s0002, Kalax.0445s0040, Kalax.0290s0037, Kalax.1453s0005, Kalax.0029s0016,
Kalax.0107s0036, Kalax.0048s0096, Kalax.0279s0022, Kalax.1186s0009, Kalax.0006s0083, Kalax.0011s0075, Kalax.0277s0017, Kalax.0035s0083, Kalax.0787s0012, Kalax.0875s0001, Kalax.0002s0264, Kalax.0038s0103, Kalax.0272s0001, Kalax.0042s0077, Kalax.1183s0005, Kalax.0040s0121, Kalax.0235s0001, Kalax.0101s0058, Kalax.0464s0003, Kalax.0326s0014, Kalax.0279s0003, Kalax.0238s0034, Kalax.0104s0065, Kalax.1319s0008, Kalax.0085s0009,
Kalax.0237s0006, Kalax.0114s0076, Kalax.0166s0058, Kalax.0315s0031, Kalax.0100s0027, Kalax.0008s0106, Kalax.0527s0021, Kalax.0173s0042, Kalax.0080s0027, Kalax.0218s0063, Kalax.0004s0310, Kalax.0236s0023, Kalax.0237s0046, Kalax.0199s0058, Kalax.0031s0062, Kalax.0279s0045, Kalax.0451s0052, Kalax.1110s0003, Kalax.0107s0016, Kalax.0087s0079, Kalax.0029s0083, Kalax.0003s0222, Kalax.0279s0052, Kalax.0396s0007, Kalax.0096s0030,
Kalax.0664s0008, Kalax.0158s0054, Kalax.0023s0093, Kalax.0279s0004, Kalax.0044s0036, Kalax.0708s0021, Kalax.0869s0015, Kalax.0065s0083, Kalax.0270s0029, Kalax.1712s0002, Kalax.0993s0005, Kalax.1006s0008, Kalax.0654s0027, Kalax.0164s0062, Kalax.0963s0013, Kalax.0009s0147, Kalax.0028s0141, Kalax.0940s0013, Kalax.0621s0025, Kalax.0605s0009, Kalax.0027s0108, Kalax.0009s0069, Kalax.0146s0055, Kalax.0164s0052, Kalax.0055s0021,
Kalax.0849s0006, Kalax.0130s0032, Kalax.0687s0019, Kalax.0049s0138, Kalax.0030s0147, Kalax.0039s0077, Kalax.0215s0057, Kalax.1385s0005, Kalax.0039s0048, Kalax.1094s0001, Kalax.0272s0018, Kalax.0088s0004, Kalax.0103s0014, Kalax.1011s0009, Kalax.0337s0014, Kalax.0607s0005, Kalax.0039s0172, Kalax.0047s0116, Kalax.0136s0036, Kalax.0061s0011, Kalax.0986s0007, Kalax.0479s0011, Kalax.1203s0007, Kalax.0011s0141, Kalax.1186s0001,
Kalax.0124s0026, Kalax.0083s0042, Kalax.0285s0052, Kalax.0120s0058, Kalax.0119s0056, Kalax.0399s0039, Kalax.0559s0015, Kalax.0887s0012, Kalax.0132s0040, Kalax.0152s0012, Kalax.1134s0001, Kalax.0418s0005, Kalax.0869s0002, Kalax.0149s0060, Kalax.0034s0194, Kalax.0140s0046, Kalax.0007s0092, Kalax.0273s0055, Kalax.0005s0279, Kalax.0089s0018, Kalax.0003s0132, Kalax.0085s0024, Kalax.0026s0061, Kalax.1226s0002, Kalax.1128s0002,
Kalax.0805s0020, Kalax.0320s0015, Kalax.0133s0063, Kalax.0846s0012, Kalax.0297s0044, Kalax.0734s0005, Kalax.1251s0007, Kalax.0739s0012, Kalax.0682s0006, Kalax.1269s0004, Kalax.0146s0019, Kalax.0016s0227, Kalax.0382s0006, Kalax.0833s0009, Kalax.0002s0069, Kalax.0027s0134, Kalax.0035s0043, Kalax.0468s0032, Kalax.1248s0002, Kalax.0089s0031, Kalax.0446s0030, Kalax.0745s0010, Kalax.0904s0016, Kalax.1302s0006, Kalax.1706s0001,
Kalax.0902s0001, Kalax.0351s0018, Kalax.0949s0012, Kalax.0487s0030, Kalax.0175s0027, Kalax.0118s0086, Kalax.0397s0023, Kalax.0555s0027, Kalax.0354s0009, Kalax.0799s0002, Kalax.0083s0040, Kalax.0608s0020, Kalax.0109s0067, Kalax.0013s0191, Kalax.0747s0014, Kalax.0005s0122, Kalax.0208s0019, Kalax.0033s0056, Kalax.0087s0066, Kalax.0241s0030, Kalax.0500s0010, Kalax.0615s0002, Kalax.0403s0021, Kalax.0124s0036, Kalax.0709s0007,
Kalax.0018s0192, Kalax.0011s0071, Kalax.0015s0045, Kalax.1081s0017, Kalax.0385s0042, Kalax.0003s0241, Kalax.0174s0038, Kalax.0308s0037, Kalax.0209s0032, Kalax.0738s0019, Kalax.0001s0150, Kalax.0288s0003, Kalax.0533s0012, Kalax.0118s0053, Kalax.0162s0028, Kalax.1041s0014, Kalax.0117s0061, Kalax.0464s0034, Kalax.0015s0001, Kalax.0014s0009, Kalax.0103s0051, Kalax.0335s0006, Kalax.0039s0035, Kalax.0317s0028, Kalax.0847s0005,
Kalax.1230s0005, Kalax.0845s0013, Kalax.0152s0024, Kalax.1101s0006, Kalax.0890s0003, Kalax.0009s0041, Kalax.0284s0045, Kalax.0983s0002, Kalax.0009s0291, Kalax.0248s0009, Kalax.0009s0269, Kalax.0761s0011, Kalax.0516s0021, Kalax.0011s0066, Kalax.0206s0015, Kalax.0532s0004, Kalax.1041s0015, Kalax.1391s0003, Kalax.0826s0009, Kalax.0261s0028, Kalax.0056s0044, Kalax.1041s0010, Kalax.0348s0036, Kalax.1380s0005, Kalax.0142s0019,
Kalax.2072s0001, Kalax.0703s0010, Kalax.0136s0084, Kalax.0017s0083, Kalax.0179s0052, Kalax.0684s0010, Kalax.0101s0063, Kalax.0874s0012, Kalax.0130s0063, Kalax.0789s0013, Kalax.0078s0085, Kalax.0152s0019, Kalax.0293s0017, Kalax.0614s0019, Kalax.0065s0064, Kalax.0081s0099, Kalax.0287s0006, Kalax.1103s0009, Kalax.0190s0043, Kalax.0197s0008, Kalax.0940s0007, Kalax.0241s0066, Kalax.0098s0049, Kalax.0753s0007, Kalax.0369s0036,
Kalax.1245s0006, Kalax.0505s0005, Kalax.0109s0015, Kalax.0146s0006, Kalax.0054s0046, Kalax.0785s0021, Kalax.0003s0163, Kalax.1072s0003, Kalax.0496s0031, Kalax.0019s0167, Kalax.0771s0017, Kalax.0300s0038, Kalax.0432s0004, Kalax.0162s0004, Kalax.0027s0016, Kalax.0232s0023, Kalax.0407s0010, Kalax.0010s0147, Kalax.0147s0009, Kalax.0544s0004, Kalax.0159s0029, Kalax.0111s0041, Kalax.0067s0038, Kalax.0552s0019, Kalax.0104s0062,
Kalax.0659s0004, Kalax.1161s0003, Kalax.0080s0016, Kalax.0047s0045, Kalax.0045s0148, Kalax.0182s0049, Kalax.0042s0086, Kalax.0598s0002, Kalax.0061s0082, Kalax.0032s0059, Kalax.0947s0005, Kalax.0017s0010, Kalax.0118s0078, Kalax.0277s0062, Kalax.1023s0009, Kalax.0669s0006, Kalax.0831s0002, Kalax.0028s0167, Kalax.0263s0007, Kalax.0008s0206, Kalax.1301s0001, Kalax.0028s0157, Kalax.0345s0022, Kalax.0170s0034, Kalax.0141s0071,
Kalax.0320s0041, Kalax.0229s0027, Kalax.0911s0001, Kalax.0606s0011, Kalax.0174s0045, Kalax.1298s0005, Kalax.0166s0044, Kalax.1413s0005, Kalax.0573s0024, Kalax.0217s0048, Kalax.0411s0013, Kalax.0725s0011, Kalax.0857s0008, Kalax.0076s0030, Kalax.0035s0036, Kalax.0436s0014, Kalax.0034s0187, Kalax.0563s0010, Kalax.0165s0022, Kalax.1041s0012, Kalax.0349s0010, Kalax.0689s0011, Kalax.0670s0016, Kalax.0205s0086, Kalax.0280s0012,
Kalax.0420s0030, Kalax.1699s0002, Kalax.0178s0017, Kalax.0366s0003, Kalax.0414s0012, Kalax.1476s0006, Kalax.0095s0076, Kalax.1437s0003, Kalax.0171s0028, Kalax.0632s0007, Kalax.0190s0061, Kalax.0199s0053, Kalax.0135s0004, Kalax.0661s0010, Kalax.0010s0276, Kalax.0653s0012, Kalax.0172s0029, Kalax.0151s0055, Kalax.0263s0028, Kalax.0181s0010, Kalax.0017s0180, Kalax.0183s0063, Kalax.2162s0001, Kalax.0578s0015, Kalax.0007s0147,
Kalax.0596s0031, Kalax.0233s0034, Kalax.0329s0009, Kalax.0232s0017, Kalax.0006s0069, Kalax.0007s0082, Kalax.0241s0060, Kalax.0044s0082, Kalax.0263s0069, Kalax.0109s0022, Kalax.0089s0095, Kalax.0845s0005, Kalax.0481s0030, Kalax.0377s0031, Kalax.0681s0005, Kalax.0365s0011, Kalax.1677s0002, Kalax.0132s0049, Kalax.1134s0005, Kalax.0002s0108, Kalax.0405s0005, Kalax.0051s0117, Kalax.0126s0072, Kalax.0156s0014, Kalax.0196s0055,
Kalax.0708s0009, Kalax.0007s0065, Kalax.0089s0073, Kalax.0302s0049, Kalax.0236s0003, Kalax.0253s0048, Kalax.0085s0030, Kalax.0041s0125, Kalax.0792s0008, Kalax.0107s0015, Kalax.0025s0099, Kalax.0022s0184, Kalax.0041s0081, Kalax.0045s0054, Kalax.0213s0006, Kalax.0274s0031, Kalax.0041s0088, Kalax.0393s0032, Kalax.0041s0073, Kalax.1381s0005, Kalax.0042s0154, Kalax.0960s0007, Kalax.0408s0021, Kalax.0586s0022, Kalax.0385s0024,
Kalax.0157s0023, Kalax.0396s0043, Kalax.0059s0001, Kalax.0196s0019, Kalax.1383s0006, Kalax.0580s0018, Kalax.0055s0012, Kalax.0760s0016, Kalax.0149s0057, Kalax.0559s0011, Kalax.0346s0006, Kalax.0206s0026, Kalax.0357s0007, Kalax.0061s0129, Kalax.0558s0015, Kalax.0020s0047, Kalax.0507s0007, Kalax.0296s0032, Kalax.0355s0015, Kalax.0005s0291, Kalax.0385s0013, Kalax.0132s0037, Kalax.1394s0003, Kalax.0254s0009, Kalax.0516s0022,
Kalax.0030s0121, Kalax.0159s0035, Kalax.0003s0266, Kalax.0088s0008, Kalax.0782s0022, Kalax.0708s0017, Kalax.0212s0021, Kalax.0710s0018, Kalax.0055s0111, Kalax.0132s0074, Kalax.1383s0005, Kalax.0010s0166, Kalax.0831s0009, Kalax.1396s0001, Kalax.0007s0093, Kalax.1528s0005, Kalax.0238s0074, Kalax.0144s0045, Kalax.0846s0016, Kalax.0054s0030, Kalax.0265s0026, Kalax.0263s0006, Kalax.0063s0024, Kalax.0401s0002, Kalax.0162s0104,
Kalax.0566s0016, Kalax.0965s0001, Kalax.0150s0044, Kalax.0104s0040, Kalax.0432s0010, Kalax.0700s0006, Kalax.0441s0001, Kalax.0078s0030, Kalax.0289s0028, Kalax.0741s0014, Kalax.1207s0007, Kalax.0442s0007, Kalax.0842s0009, Kalax.0067s0043, Kalax.1074s0013, Kalax.0006s0050, Kalax.0385s0046, Kalax.0493s0031, Kalax.0399s0001, Kalax.0062s0048, Kalax.0122s0041, Kalax.0380s0004, Kalax.0518s0001, Kalax.0247s0048, Kalax.1530s0002,
Kalax.0277s0020, Kalax.0091s0006, Kalax.0156s0003, Kalax.0042s0054, Kalax.1006s0011, Kalax.0154s0053, Kalax.0069s0009, Kalax.0075s0011, Kalax.0423s0013, Kalax.0130s0100, Kalax.0249s0006, Kalax.0204s0082, Kalax.0612s0002, Kalax.0125s0060, Kalax.0420s0033, Kalax.0564s0004, Kalax.1134s0007, Kalax.0300s0041, Kalax.0115s0016, Kalax.0515s0015, Kalax.0377s0022, Kalax.0254s0028, Kalax.0015s0197, Kalax.0181s0004, Kalax.0112s0037,
Kalax.0525s0013, Kalax.0710s0017, Kalax.0085s0105, Kalax.0177s0044, Kalax.0038s0028, Kalax.0163s0030, Kalax.0333s0059, Kalax.0013s0144, Kalax.0822s0012, Kalax.0653s0024, Kalax.0009s0083, Kalax.0310s0064, Kalax.0058s0023, Kalax.0041s0103, Kalax.0050s0066, Kalax.0022s0159, Kalax.0105s0011, Kalax.0367s0013, Kalax.0158s0052, Kalax.0560s0007, Kalax.0390s0024, Kalax.0388s0027, Kalax.0279s0012, Kalax.0016s0183, Kalax.0461s0008,
Kalax.0821s0001, Kalax.0006s0027, Kalax.0041s0016, Kalax.0598s0027, Kalax.0500s0002, Kalax.0160s0044, Kalax.0354s0011, Kalax.0040s0111, Kalax.0515s0028, Kalax.0067s0032, Kalax.0252s0036, Kalax.0217s0025, Kalax.0090s0005, Kalax.0156s0055, Kalax.0179s0035, Kalax.0734s0006, Kalax.0038s0187, Kalax.0425s0006, Kalax.0669s0016, Kalax.0049s0150, Kalax.0517s0015, Kalax.0172s0067, Kalax.0283s0048, Kalax.0465s0019, Kalax.0035s0079,
Kalax.0127s0007, Kalax.1176s0006, Kalax.1485s0001, Kalax.0376s0017, Kalax.0297s0013, Kalax.0024s0142, Kalax.0020s0185, Kalax.1589s0002, Kalax.0496s0040, Kalax.0773s0031, Kalax.0065s0050, Kalax.0368s0018, Kalax.0601s0016, Kalax.0186s0026, Kalax.0004s0091, Kalax.0568s0030, Kalax.0618s0009, Kalax.0016s0086, Kalax.0374s0023, Kalax.0159s0038, Kalax.0462s0012, Kalax.0073s0095, Kalax.0045s0039, Kalax.0122s0063, Kalax.0319s0019,
Kalax.0688s0016, Kalax.0754s0013, Kalax.0011s0015, Kalax.0213s0005, Kalax.0157s0046, Kalax.0576s0015, Kalax.0323s0004, Kalax.0539s0024, Kalax.0544s0046, Kalax.0189s0050, Kalax.1283s0002, Kalax.1035s0006, Kalax.0029s0006, Kalax.0037s0049, Kalax.0243s0012, Kalax.0049s0119, Kalax.0119s0014, Kalax.0069s0029, Kalax.0018s0064, Kalax.0076s0012, Kalax.0022s0209, Kalax.0321s0023, Kalax.0139s0001, Kalax.0097s0084, Kalax.0017s0222,
Kalax.0053s0024, Kalax.0092s0049, Kalax.0070s0033, Kalax.0945s0002, Kalax.0092s0055, Kalax.1031s0007, Kalax.0008s0013, Kalax.0541s0011, Kalax.0182s0038, Kalax.1809s0001, Kalax.0141s0030, Kalax.0005s0299, Kalax.0341s0001, Kalax.0225s0036, Kalax.0205s0024, Kalax.0781s0020, Kalax.0081s0113, Kalax.0011s0133, Kalax.0005s0231, Kalax.0008s0033, Kalax.0575s0020, Kalax.0103s0100, Kalax.1171s0006, Kalax.0086s0078, Kalax.0851s0002,
Kalax.0152s0011, Kalax.0453s0013, Kalax.0614s0024, Kalax.0195s0025, Kalax.1184s0009, Kalax.0190s0031, Kalax.0518s0024, Kalax.0346s0037, Kalax.0014s0156, Kalax.0022s0132, Kalax.0034s0182, Kalax.1438s0002, Kalax.1147s0006, Kalax.0267s0051, Kalax.0707s0012, Kalax.0042s0111, Kalax.0144s0066, Kalax.0205s0010, Kalax.0050s0083, Kalax.1081s0006, Kalax.0418s0034, Kalax.0002s0284, Kalax.0094s0020, Kalax.0594s0004, Kalax.0012s0247,
Kalax.0062s0025, Kalax.0209s0023, Kalax.0004s0067, Kalax.0174s0030, Kalax.0278s0043, Kalax.0290s0038, Kalax.0117s0106, Kalax.0490s0015, Kalax.0137s0083, Kalax.0016s0225, Kalax.0035s0066, Kalax.1037s0002, Kalax.1118s0001, Kalax.0029s0089, Kalax.1184s0005, Kalax.0016s0060, Kalax.0112s0027, Kalax.0383s0004, Kalax.0014s0003, Kalax.0131s0005, Kalax.0820s0010, Kalax.0298s0040, Kalax.1103s0001, Kalax.0192s0050, Kalax.0273s0049,
Kalax.0079s0065, Kalax.1174s0006, Kalax.0019s0093, Kalax.0177s0067, Kalax.0005s0070, Kalax.0007s0089, Kalax.0152s0021, Kalax.0084s0106, Kalax.0011s0030, Kalax.1026s0007, Kalax.0101s0027, Kalax.0220s0030, Kalax.0077s0010, Kalax.0008s0048, Kalax.0205s0023, Kalax.0241s0050, Kalax.1197s0005, Kalax.0352s0058, Kalax.0829s0005, Kalax.0575s0011, Kalax.0239s0024, Kalax.0868s0022, Kalax.0142s0073, Kalax.0757s0018, Kalax.0106s0001,
Kalax.0024s0162, Kalax.1232s0003, Kalax.0781s0010, Kalax.0295s0003, Kalax.0040s0091, Kalax.0679s0009, Kalax.0133s0024, Kalax.0225s0018, Kalax.0029s0002, Kalax.0077s0067, Kalax.0010s0264, Kalax.1589s0001, Kalax.0221s0004, Kalax.0070s0007, Kalax.0242s0020, Kalax.0708s0020, Kalax.0437s0050, Kalax.0090s0013, Kalax.0029s0031, Kalax.0322s0023, Kalax.0331s0014, Kalax.0215s0061, Kalax.0059s0044, Kalax.0132s0044, Kalax.0256s0052,
Kalax.0114s0092, Kalax.0453s0006, Kalax.0052s0051, Kalax.0259s0024, Kalax.0544s0041, Kalax.0053s0127, Kalax.0019s0078, Kalax.0332s0001, Kalax.0790s0014, Kalax.0126s0032, Kalax.0741s0021, Kalax.0215s0007, Kalax.0216s0061, Kalax.0006s0056, Kalax.0128s0056, Kalax.0758s0014, Kalax.0019s0026, Kalax.0010s0019, Kalax.0140s0026, Kalax.0044s0058, Kalax.0078s0018, Kalax.0325s0015, Kalax.0252s0007, Kalax.0693s0004, Kalax.0317s0020,
Kalax.0364s0024, Kalax.1921s0002, Kalax.0053s0133, Kalax.0478s0022, Kalax.1147s0012, Kalax.1314s0008, Kalax.0540s0008, Kalax.0324s0008, Kalax.0423s0010, Kalax.1458s0003, Kalax.0035s0137, Kalax.0163s0044, Kalax.0068s0050, Kalax.0971s0001, Kalax.0034s0005, Kalax.0852s0012, Kalax.0066s0059, Kalax.0900s0008, Kalax.0022s0160, Kalax.0735s0003, Kalax.0501s0021, Kalax.0155s0009, Kalax.0009s0135, Kalax.0022s0033, Kalax.0464s0005,
Kalax.1354s0005, Kalax.0002s0019
